Integrated stress response (ISR) signaling pathway - Amphimedon queenslandica (sponge)
KEGG pathway aqu04156
Organism: Amphimedon queenslandica (sponge) (Eukaryotes > Animals > other Metazoa > Poriferans)
Derived from the reference map by orthology, which does not show that the pathway is active here.
Class: Cellular Processes > Cell growth and death

## Genes
* 100637629: 78 kDa glucose-regulated protein-like [K09490; EC 5.6.1.10]
* 105313844: eIF-2-alpha kinase GCN2-like isoform X1 [K16196; EC 2.7.11.1]
* 105314990: eIF-2-alpha kinase GCN2-like [K16196; EC 2.7.11.1]
* 100640368: gamma-aminobutyric acid receptor-associated protein-like [K08341]
* 100641161: gamma-aminobutyric acid receptor-associated protein-like 2 [K08341]
* 100641288: gamma-aminobutyric acid receptor-associated protein-like 2 [K08341]
* 100631394: heat shock protein HSP 90-alpha-like [K04079]
* 100633474: metalloendopeptidase OMA1, mitochondrial-like [K23010; EC 3.4.24.-]
* 100633599: metalloendopeptidase OMA1, mitochondrial-like [K23010; EC 3.4.24.-]
* 105316116: metalloendopeptidase OMA1, mitochondrial-like [K23010; EC 3.4.24.-]
* 100637960: eukaryotic translation initiation factor 2 subunit 1-like [K03237]
* 100633521: eukaryotic translation initiation factor 2 subunit 2-like [K03238]
* 100632493: eukaryotic translation initiation factor 2 subunit 3, Y-linked-like [K03242]
* 100633775: translation initiation factor eIF-2B subunit alpha-like [K03239]
* 100640519: translation initiation factor eIF-2B subunit beta-like [K03754]
* 100640884: translation initiation factor eIF-2B subunit beta-like isoform X2 [K03754]
* 100631803: translation initiation factor eIF-2B subunit gamma-like [K03241]
* 100633310: translation initiation factor eIF-2B subunit gamma-like [K03241]
* 100631406: translation initiation factor eIF-2B subunit delta-like [K03680]
* 100641027: translation initiation factor eIF-2B subunit epsilon-like [K03240]
* 100632910: serine/threonine-protein phosphatase PP1-beta catalytic subunit isoform X2 [K06269; EC 3.1.3.16]
* 100634435: serine/threonine-protein phosphatase alpha-2 isoform [K06269; EC 3.1.3.16]
* 100634724: activating transcription factor of chaperone-like [K04374]
* 100641128: stress-70 protein, mitochondrial-like isoform X1 [K04043]
* 100634895: 60 kDa heat shock protein, mitochondrial-like [K04077; EC 5.6.1.7]
* 100633443: serine/threonine-protein kinase mTOR-like [K07203; EC 2.7.11.1]
* 100638632: regulatory-associated protein of mTOR-like [K07204]
* 100640629: DEP domain-containing mTOR-interacting protein-like [K20402]
* 100639934: target of rapamycin complex subunit lst8-like isoform X1 [K08266]
* 105313112: telomere length regulation protein TEL2 homolog isoform X1 [K11137]
* 105313526: TELO2-interacting protein 1 homolog [K20403]
* 109583689: TELO2-interacting protein 1 homolog [K20403]
* 100636840: putative glutathione-specific gamma-glutamylcyclotransferase 2 [K07232; EC 4.3.2.7]
